MapMan bin: Protein biosynthesis > ribosome biogenesis > rRNA biosynthesis > post-transcriptional rRNA modification > pseudouridylation > H/ACA small nucleolar ribonucleoprotein (snoRNP) rRNA pseudouridylation complex > pseudouridine synthase component Nap57/CBF5
Species: Setaria italica
Database: MapMan bin assignment (PLAZA 5.0)
Identifier: 17.1.1.2.2.1.1
Parent bin: Protein biosynthesis > ribosome biogenesis > rRNA biosynthesis > post-transcriptional rRNA modification > pseudouridylation > H/ACA small nucleolar ribonucleoprotein (snoRNP) rRNA pseudouridylation complex

Genes assigned to this bin (2):
- Seita.2G404800
- Seita.5G057000
